Glutathione biosynthesis in Wallemia mellicola CBS 633.66

Class: Sulfur metabolism. Proteins placed by automatic annotation (unreviewed entries).

Sub-pathway: glutathione from L-cysteine and L-glutamate
Step 1 of 2: glutamate--cysteine ligase (EC 6.3.2.2). Genes: WALSEDRAFT_33376 (I4Y8L8)
  L-cysteine + L-glutamate + ATP = gamma-L-glutamyl-L-cysteine + ADP + phosphate + H(+) [RHEA:13285]

Not placed at a step:
Other members. Genes: WALSEDRAFT_61512 (I4Y5T8)
